UMP biosynthesis via de novo pathway in Edolisoma coerulescens

Class: Pyrimidine metabolism. Proteins placed by automatic annotation (unreviewed entries).

Sub-pathway: orotate from (S)-dihydroorotate (quinone route)
Step 1 of 1: dihydroorotate dehydrogenase (quinone) (EC 1.3.5.2). Genes: Dhodh (EDOCOE_R07274, A0A7K9NJK5)
  (S)-dihydroorotate + a quinone = orotate + a quinol [RHEA:30187]

Not placed at a step:
Other members. Genes: Umps (EDOCOE_R01920, A0A7K9NQZ4)
